A KEGG organism pathway
Organism: Spironucleus salmonicida (Eukaryotes > Protists > Metamonada > Diplomonads)
Projected from a reference pathway through KEGG orthologs, so not all of it need apply to this organism.
Only part of this genome's gene assignments is listed here.

[Reactions]
- D-Mannose 6-phosphate <=> D-Mannose 1-phosphate (R01818, EC 5.4.2.8). Catalysed by phosphomannomutase: SS50377_25432 (94299455).
- D-Fructose => D-Fructose 6-phosphate. ATP + D-Fructose <=> ADP + D-Fructose 6-phosphate (R00760, EC 2.7.1.4). Catalysed by fructokinase: SS50377_24275 (94298298).
- D-Fructose 6-phosphate <=> D-Fructose 1,6-bisphosphate. Diphosphate + D-Fructose 6-phosphate <=> Orthophosphate + D-Fructose 1,6-bisphosphate (R00764, EC 2.7.1.90). Catalysed by diphosphate-dependent phosphofructokinase: SS50377_22171 (94296194).
- D-Fructose 1,6-bisphosphate <=> D-Glyceraldehyde 3-phosphate. D-Fructose 1,6-bisphosphate <=> Glycerone phosphate + D-Glyceraldehyde 3-phosphate (R01068, EC 4.1.2.13). Catalysed by fructose-bisphosphate aldolase, class II: SS50377_26785 (94300808).
- D-Glyceraldehyde 3-phosphate <=> Glycerone phosphate (R01015, EC 5.3.1.1). Catalysed by triosephosphate isomerase (TIM): SS50377_25595 (94299618).
- D-Fructose 1-phosphate <=> Glycerone phosphate + D-Glyceraldehyde (R02568, EC 4.1.2.13). Catalysed by fructose-bisphosphate aldolase, class II: SS50377_26785.
- ADP-mannose => D-Mannose 1-phosphate. ADP-mannose + H2O <=> AMP + D-Mannose 1-phosphate (R02677, EC 3.6.1.21). Catalysed by ADP-sugar diphosphatase: SS50377_21115 (94295138).
- D-Sorbitol <=> alpha-D-Glucose. D-Sorbitol + NADP+ <=> alpha-D-Glucose + NADPH + H+ (R01787, EC 1.1.1.21). Catalysed by aldehyde reductase: SS50377_21209 (94295232), SS50377_22077 (94296100), SS50377_23789 (94297812).
- D-Allose 6-phosphate <=> D-Allulose 6-phosphate (R09030, EC 5.3.1.6). Catalysed by ribose 5-phosphate isomerase B: SS50377_21079 (94295102).

Name of this pathway: Fructose and mannose metabolism - Spironucleus salmonicida
KEGG pathway ssao00051
Class: Metabolism > Carbohydrate metabolism
